Pyruvate metabolism - Anopheles albimanus
KEGG pathway aali00620
Organism: Anopheles albimanus (Eukaryotes > Animals > Insects > Diptera)
The steps and any description are KEGG's general ones. This genome's genes are matched to them by orthology.
Class: Metabolism > Carbohydrate metabolism

[Pyruvate oxidation, pyruvate => acetyl-CoA (module M00307, complete in this genome)]
(1) Pyruvate + Thiamin diphosphate => 2-(alpha-Hydroxyethyl)thiamine diphosphate. Pyruvate + Thiamin diphosphate <=> 2-(alpha-Hydroxyethyl)thiamine diphosphate + CO2 (R00014, EC 1.2.4.1). Catalysed by pyruvate dehydrogenase E1 component subunit alpha: 118458201, 118467404; pyruvate dehydrogenase E1 component subunit beta: Pdhb (118467933).
(2) 2-(alpha-Hydroxyethyl)thiamine diphosphate + Enzyme N6-(lipoyl)lysine <=> [Dihydrolipoyllysine-residue acetyltransferase] S-acetyldihydrolipoyllysine + Thiamin diphosphate (R03270, EC 1.2.4.1). Catalysed by pyruvate dehydrogenase E1 component subunit alpha: 118458201, 118467404; pyruvate dehydrogenase E1 component subunit beta: Pdhb.
(3) [Dihydrolipoyllysine-residue acetyltransferase] S-acetyldihydrolipoyllysine <=> Acetyl-CoA + Enzyme N6-(dihydrolipoyl)lysine. Acetyl-CoA + Enzyme N6-(dihydrolipoyl)lysine <=> CoA + [Dihydrolipoyllysine-residue acetyltransferase] S-acetyldihydrolipoyllysine (R02569, EC 2.3.1.12). Catalysed by pyruvate dehydrogenase E2 component (dihydrolipoyllysine-residue acetyltransferase): muc (118467746).
- Alternative to steps 1-3: Pyruvate => Acetyl-CoA. Pyruvate + CoA + NAD+ <=> Acetyl-CoA + CO2 + NADH + H+ (R00209, EC 1.2.1.104). Catalysed by pyruvate dehydrogenase E1 component subunit alpha: 118458201, 118467404; pyruvate dehydrogenase E1 component subunit beta: Pdhb; dihydrolipoyl dehydrogenase: 118467027; pyruvate dehydrogenase E2 component (dihydrolipoyllysine-residue acetyltransferase): muc.
(4) Enzyme N6-(dihydrolipoyl)lysine <=> Enzyme N6-(lipoyl)lysine. Enzyme N6-(dihydrolipoyl)lysine + NAD+ <=> Enzyme N6-(lipoyl)lysine + NADH + H+ (R07618, EC 1.8.1.4). Catalysed by dihydrolipoyl dehydrogenase: 118467027.

[Further reactions]
- (S)-Malate <=> Pyruvate + CO2. (S)-Malate + NADP+ <=> Pyruvate + CO2 + NADPH + H+ (R00216, EC 1.1.1.40). Catalysed by malate dehydrogenase (oxaloacetate-decarboxylating)(NADP+): Men (118463575), Men-b (118457525).
- Oxaloacetate <=> (S)-Malate. (S)-Malate + NAD+ <=> Oxaloacetate + NADH + H+ (R00342, EC 1.1.1.37). Catalysed by malate dehydrogenase: Mdh1 (118460009); malate dehydrogenase: Mdh2 (118457260).
- Phosphoenolpyruvate => Pyruvate. ATP + Pyruvate <=> ADP + Phosphoenolpyruvate (R00200, EC 2.7.1.40). Catalysed by pyruvate kinase: 118462073.
- Acetyl phosphate => Acetate. Acetyl phosphate + H2O <=> Acetate + Orthophosphate (R00317, EC 3.6.1.7). Catalysed by acylphosphatase: 118458379, 118459186.
- Acetate <=> Acetyl adenylate. ATP + Acetate <=> Diphosphate + Acetyl adenylate (R00316, EC 6.2.1.1). Catalysed by acetyl-CoA synthetase: AcCoAS (118463710).
- Acetyl adenylate <=> Acetyl-CoA. Acetyl adenylate + CoA <=> AMP + Acetyl-CoA (R00236, EC 6.2.1.1). Catalysed by acetyl-CoA synthetase: AcCoAS.
- Acetyl-CoA => Acetoacetyl-CoA. 2 Acetyl-CoA <=> CoA + Acetoacetyl-CoA (R00238, EC 2.3.1.9). Catalysed by acetyl-CoA C-acetyltransferase: Acat1 (118465561), Acat2 (118461716).
- Pyruvate => Oxaloacetate. ATP + Pyruvate + HCO3- <=> ADP + Orthophosphate + Oxaloacetate (R00344, EC 6.4.1.1). Catalysed by pyruvate carboxylase: PCB (118467216).
- Acetyl-CoA => Malonyl-CoA. ATP + Acetyl-CoA + HCO3- <=> ADP + Orthophosphate + Malonyl-CoA (R00742, EC 6.4.1.2). Catalysed by acetyl-CoA carboxylase / biotin carboxylase 1: ACC (118467181).
- Phosphoenolpyruvate => Pyruvate. Nucleoside triphosphate + Pyruvate <=> NDP + Phosphoenolpyruvate (R02320, EC 2.7.1.40). Catalysed by pyruvate kinase: 118462073.
- Oxaloacetate <=> Phosphoenolpyruvate. GTP + Oxaloacetate <=> GDP + Phosphoenolpyruvate + CO2 (R00431, EC 4.1.1.32). Catalysed by phosphoenolpyruvate carboxykinase (GTP): Pepck1 (118457840).
- Oxaloacetate <=> Phosphoenolpyruvate. ITP + Oxaloacetate <=> IDP + Phosphoenolpyruvate + CO2 (R00726, EC 4.1.1.32). Catalysed by phosphoenolpyruvate carboxykinase (GTP): Pepck1.
- (S)-Malate <=> Fumarate. (S)-Malate <=> Fumarate + H2O (R01082, EC 4.2.1.2). Catalysed by fumarate hydratase, class II: 118456548.
- (S)-Lactate <=> Pyruvate. (S)-Lactate + NAD+ <=> Pyruvate + NADH + H+ (R00703, EC 1.1.1.27). Catalysed by L-lactate dehydrogenase: 118467601.
- Ethanol <=> Acetaldehyde. Ethanol + NADP+ <=> Acetaldehyde + NADPH + H+ (R00746, EC 1.1.1.2). Catalysed by alcohol dehydrogenase (NADP+): 118457823.
- Acetaldehyde <=> Acetate. Acetaldehyde + NAD+ + H2O <=> Acetate + NADH + H+ (R00710, EC 1.2.1.3). Catalysed by aldehyde dehydrogenase (NAD+): Aldh (118456428), 118457811, 118458539; aldehyde dehydrogenase family 7 member A1: Aldh7A1 (118456158).
- Ethanol <=> Acetaldehyde. Ethanol + NAD+ <=> Acetaldehyde + NADH + H+ (R00754, EC 1.1.1.1). Catalysed by S-(hydroxymethyl)glutathione dehydrogenase / alcohol dehydrogenase: Fdh (118466564).
- (R)-S-Lactoylglutathione => (R)-Lactate. (R)-S-Lactoylglutathione + H2O <=> Glutathione + (R)-Lactate (R01736, EC 3.1.2.6). Catalysed by hydroxyacylglutathione hydrolase: tzn (118465209).
- (R)-Lactaldehyde <=> Methylglyoxal. (R)-Lactaldehyde + NAD+ <=> Methylglyoxal + NADH + H+ (R02527, EC 1.1.1.79). Catalysed by glyoxylate/hydroxypyruvate reductase: 118458627.
- (R)-S-Lactoylglutathione <=> Methylglyoxal. (R)-S-Lactoylglutathione <=> Glutathione + Methylglyoxal (R02530, EC 4.4.1.5). Catalysed by lactoylglutathione lyase: Glo1 (118465515).

[Compounds on the reference map, across all species]
Pyruvate; Acetyl-CoA; Acetate; Oxaloacetate; Succinate; Formate; Thiamin diphosphate; Phosphoenolpyruvate; Malonyl-CoA; Acetaldehyde; Fumarate; (S)-Malate; (S)-Lactate; Acetyl phosphate; (R)-Lactate; Acetoacetyl-CoA; (S)-Lactaldehyde; Ethanol; Methylglyoxal; (R)-Lactaldehyde; (R)-2-Hydroxybutane-1,2,4-tricarboxylate; (R)-2-Ethylmalate; alpha-Isopropylmalate; Acetylenedicarboxylate; (R)-S-Lactoylglutathione; 2-Hydroxyethylenedicarboxylate; 2-(alpha-Hydroxyethyl)thiamine diphosphate; Acetyl adenylate; 2-Propylmalate; Enzyme N6-(lipoyl)lysine; Enzyme N6-(dihydrolipoyl)lysine; [Dihydrolipoyllysine-residue acetyltransferase] S-acetyldihydrolipoyllysine

[Modules complete in this genome]
- Pyruvate oxidation, pyruvate => acetyl-CoA (M00307)

[Related pathways]
- Glycolysis / Gluconeogenesis; Citrate cycle (TCA cycle); Fatty acid biosynthesis; Alanine, aspartate and glutamate metabolism; Glycine, serine and threonine metabolism; Valine, leucine and isoleucine biosynthesis; Glyoxylate and dicarboxylate metabolism; Propanoate metabolism; Butanoate metabolism; Nicotinate and nicotinamide metabolism
